Organism: Prunus avium
Source: SweetcherryCyc enzyme list, placed on PMN pathways by enzyme name (computationally predicted pathway/genome database)

Steps:
1. geranylgeranyl diphosphate + homogentisate + H+ => diphosphate + 2-methyl-6-geranylgeranyl-1,4-benzoquinol + CO2 (EC 2.5.1.116)
   no enzyme is linked to this step in the database
2. 2-methyl-6-geranylgeranyl-1,4-benzoquinol => δ-tocotrienol (EC 5.5.1.24)
   enzyme: delta-tocotrienol cyclase, encoded by PAV_SC0000800.1_G990.1.MK
3. S-adenosyl-L-methionine + δ-tocotrienol => S-adenosyl-L-homocysteine + β-tocotrienol + H+ (EC 2.1.1.95)
   enzyme: delta-tocotrienol methyltransferase, encoded by PAV_SC0000877.1_G490.1.MK, PAV_SC0000363.1_G200.1.MK
4. S-adenosyl-L-methionine + 2-methyl-6-geranylgeranyl-1,4-benzoquinol => S-adenosyl-L-homocysteine + 2,3-dimethyl-6-geranylgeranyl-1,4-benzoquinol + H+ (EC 2.1.1.295)
   enzyme: 2-methyl-6-geranylgeranyl-1,4-benzoquinol methyltransferase, encoded by PAV_SC0000775.1_G200.1.MK, PAV_SC0000983.1_G400.1.MK, PAV_CO4017143.1_G010.1.MK
   follows step 1
5. 2,3-dimethyl-6-geranylgeranyl-1,4-benzoquinol => γ-tocotrienol (EC 5.5.1.24)
   enzyme: gamma-tocotrienol cyclase, encoded by PAV_SC0000800.1_G990.1.MK
6. S-adenosyl-L-methionine + γ-tocotrienol => S-adenosyl-L-homocysteine + α-tocotrienol + H+ (EC 2.1.1.95)
   enzyme: gamma-tocotrienol methyltransferase, encoded by PAV_SC0000877.1_G490.1.MK, PAV_SC0000363.1_G200.1.MK

Genes (6): PAV_SC0000800.1_G990.1.MK, PAV_SC0000877.1_G490.1.MK, G-TMT, PAV_SC0000775.1_G200.1.MK, PAV_SC0000983.1_G400.1.MK, PAV_CO4017143.1_G010.1.MK

Pathway name: vitamin E biosynthesis (tocotrienols)

Identifier: PWY-7436
Synonyms: tocotrienol biosynthesis
Pathway class: Quinol and Quinone Biosynthesis; Vitamin Biosynthesis
Linked pathways: geranylgeranyl diphosphate -> geranylgeranyl diphosphate biosynthesis; homogentisate -> L-phenylalanine biosynthesis III (cytosolic, plants) -> 4-hydroxyphenylpyruvate biosynthesis
Evidence in the reference record: experimental
References: PMID 8827691, 23733887, 12897790, 8464850, 21223386, 22763462, 18810749, 17110122, 526275

Summary (from the reference record of this pathway):
The term vitamin E (tocochromenols) is a collective term for the eight forms of tocotrienols and tocopherols, each existing as α, β, γ, and δ species. Structurally tocotrienols and tocopherols differ only in the degree of unsaturation of their side-chain. The tocotrienol chain comprises three trans-double bonds, whereas the tocopherol chain is fully saturated. In addition, the α, β, γ, and δ species of both compound groups vary in the methylation pattern of the chromanol ring [PMID 12897790]. The tocotrienols are mostly found in monocots and a few dicots [PMID 17110122] whereas tocopherols are wider spread in the plant kingdom and dominate in the dicots [PMID 8827691]. Tocotrienols are known as potent antioxidant and because of that have been appreciated for their nutritive value in human food and animal fodder [PMID 8464850]. Moreover, health-promoting assets of tocotrienols such as anticancer properties [PMID 22095072] made this compound group commercially interesting as nutraceuticals. The biosynthetic pathway of tocotrienols (this pathway) only differs in one step from the biosynthesis of tocopherols (see vitamin E biosynthesis (tocopherols)). The first committed step of the pathway catalyzed by the homogentisate geranylgeranyl transferase (HGGT) is characterized by the high acceptance of geranylgeranyl diphosphate over the similar phytyl diphosphate which leads the way into tocopherol biosynthesis [PMID 12897790, 21223386]. All other enzymes after this step, i.e. tocopherol cyclases [PMID 18810749, 23733887] and tocopherol methyltransferases [PMID 22763462] can work with either one of the precursors and produce either tocotrienols, tocopherols or a mixture of both. This could also be demonstrated by introducing barley HGGT to species which do not produce tocotrienols, e.g. Arabidopsis, corn and tobacco. As a result of the transformation the transgenic plants produced predominantly tocotrienols and enhanced the overall production of vitamin E in those species [PMID 12897790, 21223386, 18810749, 526275].
